One subsystem of EMBL GEMs Flagellimonas eckloniae DOKDO 007, a genome-scale metabolic model of Flagellimonas eckloniae DOKDO 007: 3 reactions and 2 genes.
The model file names no subsystems; reactions are grouped by the subsystem or pathway that their identifiers have in BiGG, VMH, KEGG or MetaCyc, so a group may be only a fragment of its pathway.

reaction | equation | compartment | EC | gene rule | PMID
B-ketoacyl synthetase (octadecanoate) | Acetyl-CoA + 23 H+ + 8 Malonyl-CoA + 16 NADPH -> 8 CO2 + 9 CoA + 7 H2O + 16 NADP+ + Octadecanoate (n-C18:0) | cytosol | 2.3.1.41 | WP_055396021.1 and WP_055396961.1 | -
B-ketoacyl synthetase (n-C18:1) | Acetyl-CoA + 22 H+ + 8 Malonyl-CoA + 15 NADPH -> 8 CO2 + 9 CoA + 7 H2O + 15 NADP+ + Octadecenoate (n-C18:1) | cytosol | - | WP_055396021.1 and WP_055396961.1 | -
B-ketoacyl synthetase (n-C16:1) | Acetyl-CoA + 19 H+ + 7 Malonyl-CoA + 13 NADPH -> 7 CO2 + 8 CoA + 6 H2O + Hexadecenoate (n-C16:1) + 13 NADP+ | cytosol | - | WP_055396021.1 and WP_055396961.1 | -

Genes: WP_055396021.1, WP_055396961.1

Subsystem: Fatty acid synthesis